Organism: Actinidia chinensis
Source: MapMan bin assignment (PLAZA 5.0)

Genes assigned to this bin (2):
- Actinidia09754
- Actinidia13730

MapMan bin: Protein modification > cysteine disulfide formation > endoplasmic reticulum > protein disulfide isomerase (PDI-M)
Identifier: 18.12.1.2
Parent bin: Protein modification > cysteine disulfide formation > endoplasmic reticulum
